Organism: Brachypodium distachyon
Source: MapMan bin assignment (PLAZA 5.0)

Genes assigned to this bin (1):
- LOC100835445 (BUD13 homolog)

MapMan bin: RNA processing > pre-mRNA splicing > spliceosome-associated non-snRNP MOS4-associated complex (MAC) > associated components > component Bud13
Identifier: 16.2.5.2.10
Parent bin: RNA processing > pre-mRNA splicing > spliceosome-associated non-snRNP MOS4-associated complex (MAC) > associated components
